Nicotinate and nicotinamide metabolism - Solibacillus sp. R5-41
KEGG pathway sob00760
Organism: Solibacillus sp. R5-41 (Prokaryotes > Bacteria > Bacilli > Solibacillus)
The steps and any description are KEGG's general ones. This genome's genes are matched to them by orthology.
Class: Metabolism > Metabolism of cofactors and vitamins

NAD biosynthesis, aspartate => quinolinate => NAD (module M00115, complete in this genome)
(1) L-Aspartate => Iminoaspartate. L-Aspartate + Oxygen <=> Iminoaspartate + Hydrogen peroxide (R00481, EC 1.4.3.16). Catalysed by L-aspartate oxidase: nadB (CSE16_01045).
(2) Iminoaspartate => Quinolinate. Quinolinate + 2 H2O + Orthophosphate <=> Iminoaspartate + Glycerone phosphate (R04292, EC 2.5.1.72). Catalysed by quinolinate synthase: CSE16_01055.
(3) Quinolinate => Nicotinate D-ribonucleotide. Nicotinate D-ribonucleotide + Diphosphate + CO2 <=> Quinolinate + 5-Phospho-alpha-D-ribose 1-diphosphate (R03348, EC 2.4.2.19). Catalysed by nicotinate-nucleotide pyrophosphorylase (carboxylating): CSE16_01050.
(4) Nicotinate D-ribonucleotide <=> Deamino-NAD+. ATP + Nicotinate D-ribonucleotide <=> Diphosphate + Deamino-NAD+ (R03005, EC 2.7.7.18). Catalysed by nicotinate-nucleotide adenylyltransferase: nadD (CSE16_14775).
(5) Deamino-NAD+ => NAD+. ATP + Deamino-NAD+ + Ammonia <=> AMP + Diphosphate + NAD+ (R00189, EC 6.3.1.5). Catalysed by NAD+ synthase: CSE16_19355.

Further reactions
Nicotinate D-ribonucleotide <=> Nicotinate. Nicotinate D-ribonucleotide + Diphosphate + ADP + Orthophosphate <=> Nicotinate + 5-Phospho-alpha-D-ribose 1-diphosphate + ATP + H2O + H+ (R01724, EC 6.3.4.21). Catalysed by nicotinate phosphoribosyltransferase: CSE16_19360.
Nicotinate D-ribonucleotide => Nicotinate D-ribonucleoside. Nicotinate D-ribonucleotide + H2O <=> Nicotinate D-ribonucleoside + Orthophosphate (R03346, EC 3.1.3.5). Catalysed by 5'-nucleotidase: CSE16_16905.
Nicotinate D-ribonucleoside <=> Nicotinate. Nicotinate D-ribonucleoside + Orthophosphate <=> Nicotinate + alpha-D-Ribose 1-phosphate + H+ (R02295, EC 2.4.2.1). Catalysed by purine-nucleoside phosphorylase: deoD (CSE16_08685).
Nicotinamide D-ribonucleotide <=> NAD+. ATP + Nicotinamide D-ribonucleotide <=> Diphosphate + NAD+ (R00137, EC 2.7.7.18). Catalysed by nicotinate-nucleotide adenylyltransferase: nadD.
NAD+ => NADP+. ATP + NAD+ <=> ADP + NADP+ (R00104, EC 2.7.1.23). Catalysed by NAD+ kinase: CSE16_03305.
NAD+ => Nicotinamide. NAD+ + Histone N6-acetyl-L-lysine + H2O <=> Nicotinamide + Histone-L-lysine + O-Acetyl-ADP-ribose + H+ (R10633, EC 2.3.1.286). Catalysed by NAD-dependent protein deacetylase/lipoamidase: CSE16_11545.
NAD+ => Nicotinamide. NAD+ + Protein N6-acetyl-L-lysine + H2O <=> Nicotinamide + Protein lysine + O-Acetyl-ADP-ribose + H+ (R10634, EC 2.3.1.286). Catalysed by NAD-dependent protein deacetylase/lipoamidase: CSE16_11545.
Nicotinamide D-ribonucleotide => Nicotinamide-beta-riboside. Nicotinamide D-ribonucleotide + H2O <=> Nicotinamide-beta-riboside + Orthophosphate (R02323, EC 3.1.3.5). Catalysed by 5'-nucleotidase: CSE16_16905.
Nicotinamide-beta-riboside <=> Nicotinamide. Nicotinamide-beta-riboside + Orthophosphate <=> Nicotinamide + alpha-D-Ribose 1-phosphate (R02294, EC 2.4.2.1). Catalysed by purine-nucleoside phosphorylase: deoD.

Modules complete in this genome
NAD biosynthesis, aspartate => quinolinate => NAD (M00115)
